A KEGG organism pathway
Organism: Mammaliicoccus fleurettii (Prokaryotes > Bacteria > Bacilli > Mammaliicoccus)
Projected from a reference pathway through KEGG orthologs, so not all of it need apply to this organism.

## Interactions and regulation (reference wiring, genes placed by orthology)
ptsP activates FOB90_11180 [ptsH] by phosphorylation.
FOB90_11180 [ptsH] activates FOB90_01150 [crr], FOB90_07260 [scrA]/FOB90_07550 [scrA], the complex of treP + FOB90_01150 [crr], FOB90_00990 [lacF], FOB90_07140 [cmtB]/FOB90_07150 [mtlA], the complex of FOB90_06870 [manY] + FOB90_06860 [manXa], FOB90_00600 [ptsG]/FOB90_06835 [ptsG] and FOB90_06165 [manP] by phosphorylation.
FOB90_01150 [crr] is linked to D-Glucose 6-phosphate (relation type not given).
The complex of FOB90_06870 [manY] + FOB90_06860 [manXa] is linked to D-Mannose 6-phosphate (relation type not given).
FOB90_00600 [ptsG]/FOB90_06835 [ptsG] is linked to D-Glucose 6-phosphate (relation type not given).
FOB90_01150 [crr] is linked to Maltose 6'-phosphate/D-Glucose 6-phosphate (relation type not given).
FOB90_07260 [scrA]/FOB90_07550 [scrA] is linked to Sucrose 6-phosphate (relation type not given).
FOB90_01150 [crr] is linked to Arbutin 6-phosphate/Salicin 6-phosphate/6-Phospho-beta-D-glucosyl-(1,4)-D-glucose (relation type not given).
FOB90_01150 [crr] is linked to N-Acetylmuramic acid 6-phosphate (relation type not given).
The complex of treP + FOB90_01150 [crr] is linked to alpha,alpha'-Trehalose 6-phosphate (relation type not given).
FOB90_06165 [manP] activates D-Mannose 6-phosphate by phosphorylation.
FOB90_07140 [cmtB]/FOB90_07150 [mtlA] is linked to D-Mannitol 1-phosphate (relation type not given).
FOB90_00990 [lacF] is linked to Lactose 6'-phosphate (relation type not given).
FOB90_11180 [ptsH] activates FOB90_09725 [fruA] by phosphorylation.
D-Glucose is linked to FOB90_01150 [crr] (relation type not given).
D-Mannose is linked to the complex of FOB90_06870 [manY] + FOB90_06860 [manXa] (relation type not given).
pfkB is linked to beta-D-Fructose 1,6-bisphosphate (relation type not given).
Maltose/D-Glucose is linked to FOB90_01150 [crr] (relation type not given).
D-Glucose/D-Glucoside is linked to FOB90_00600 [ptsG]/FOB90_06835 [ptsG] (relation type not given).
Sucrose is linked to FOB90_07260 [scrA]/FOB90_07550 [scrA] (relation type not given).
Arbutin/Salicin/Cellobiose is linked to FOB90_01150 [crr] (relation type not given).
alpha,alpha-Trehalose is linked to the complex of treP + FOB90_01150 [crr] (relation type not given).
N-Acetylmuramate is linked to FOB90_01150 [crr] (relation type not given).
Lactose is linked to FOB90_00990 [lacF] (relation type not given).
Mannitol is linked to FOB90_07140 [cmtB]/FOB90_07150 [mtlA] (relation type not given).
D-Mannose activates FOB90_06165 [manP] by phosphorylation.

## Genes
ptsP (FOB90_11185): phosphoenolpyruvate--protein phosphotransferase [K08483; EC 2.7.3.9]
FOB90_11180: phosphocarrier protein HPr [K02784]
FOB90_00600: PTS glucose transporter subunit IICBA [K20118; EC 2.7.1.199]
FOB90_06835: PTS glucose transporter subunit IICBA [K20118; EC 2.7.1.199]
FOB90_01150: PTS glucose transporter subunit IIA [K02777; EC 2.7.1.-]
FOB90_07260: PTS beta-glucoside transporter subunit EIIBCA [K02810; EC 2.7.1.211]
FOB90_07550: PTS sugar transporter subunit IIA [K02810; EC 2.7.1.211]
treP (FOB90_08440): PTS system trehalose-specific EIIBC component [K02819; EC 2.7.1.201]
FOB90_06165: PTS mannose transporter subunit IIABC [K25814; EC 2.7.1.191]
FOB90_07140: PTS mannitol transporter subunit IIA [K02798; EC 2.7.1.197]
FOB90_07150: PTS mannitol transporter subunit IICBA [K02800; EC 2.7.1.197]
FOB90_00990: PTS lactose transporter subunit IIA [K02786; EC 2.7.1.207]
FOB90_06860: PTS fructose transporter subunit IIA [K02793; EC 2.7.1.191]
FOB90_06870: PTS fructose transporter subunit IIC [K02795]
FOB90_09725: PTS fructose transporter subunit IIC [K02770; EC 2.7.1.202]
pfkB (FOB90_09720): 1-phosphofructokinase [K00882; EC 2.7.1.56]

## Compounds on the reference map, across all species
Pyruvate; D-Glucose; Ascorbate; Phosphoenolpyruvate; Sucrose; D-Glucose 6-phosphate; D-Fructose; D-Galactose; N-Acetyl-D-glucosamine; D-Mannose; Cellobiose; Maltose; Lactose; D-Mannose 6-phosphate; D-Glucosamine; D-Glucosamine 6-phosphate; D-Fructose 1,6-bisphosphate; N-Acetyl-D-glucosamine 6-phosphate; Mannitol; D-Mannitol 1-phosphate; alpha,alpha'-Trehalose 6-phosphate; Nitrogen; D-Sorbitol; alpha,alpha-Trehalose; D-Fructose 1-phosphate; Sorbitol 6-phosphate; D-Galactose 6-phosphate; N-Acetyl-D-galactosamine; Salicin; Sorbose; Chitobiose; Galactitol; D-Glucoside; D-Galactosamine; N-Acetylmuramate; Sorbose 1-phosphate; Maltose 6'-phosphate; 2-Amino-2-deoxy-D-gluconate; 6-Phospho-beta-D-glucosyl-(1,4)-D-glucose; Lactose 6'-phosphate; Arbutin; Arbutin 6-phosphate; Salicin 6-phosphate; Galactitol 1-phosphate; N-Acetyl-D-galactosamine 6-phosphate; D-Galactosamine 6-phosphate; 2-O-(alpha-D-Mannosyl)-D-glycerate; L-Ascorbate 6-phosphate; Fructoselysine; Fructoselysine 6-phosphate; Sucrose 6-phosphate; N-Acetylmuramic acid 6-phosphate; 2-O-(6-Phospho-alpha-mannosyl)-D-glycerate; D-Glucosaminate-6-phosphate; Glucoselysine; Glucoselysine-6-phosphate; N,N'-Diacetylchitobiose 6'-phosphate

This pathway is Phosphotransferase system (PTS) - Mammaliicoccus fleurettii.
KEGG pathway sff02060
Class: Environmental Information Processing > Membrane transport

The phosphoenolpyruvate (PEP)-dependent phosphotransferase system (PTS) is a major mechanism used by bacteria for uptake of carbohydrates, particularly hexoses, hexitols, and disaccharides, where the source of energy is from PEP. The PTS consists of two general components, enzyme I (EI) and histidine phosphocarrier protein (HPr), and of membrane-bound sugar specific permeases (enzymes II). Each enzyme II (EII) complex consists of one or two hydrophobic integral membrane domains (domains C and D) and two hydrophilic domains (domains A and B). EII complexes may exist as distinct proteins or as a single multidomain protein. The PTS catalyzes the uptake of carbohydrates and their conversion into their respective phosphoesters during transport. There are four successive phosphoryl transfers in the PTS. Initial autophosphorylation of EI, using PEP as a substrate, is followed by transfer of the phosphoryl group from EI to HPr. EIIA catalyzes the self-phosphoryl transfer from HPr after which the phosphoryl group is transferred to histidine or cysteine residues of EIIB. The sugar is transported through the membrane-bound EIIC and is phosphorylated by the appropriate sugar-specific EIIB.

## Related pathways
Fructose and mannose metabolism
